Pathway: Alzheimer disease - Nyctereutes procyonoides (raccoon dog) (part 2 of 2)
KEGG pathway npo05010
Organism: Nyctereutes procyonoides (raccoon dog) (Eukaryotes > Animals > Mammals > Carnivora)
Derived from the reference map by orthology, which does not show that the pathway is active here.

Genes
PSMD8 (129499914): 26S proteasome non-ATPase regulatory subunit 8 [K03031]
PSMD1 (129493603): 26S proteasome non-ATPase regulatory subunit 1 [K03032]
PSMD3 (129505415): 26S proteasome non-ATPase regulatory subunit 3 [K03033]
129512868: LOW QUALITY PROTEIN: 26S proteasome non-ATPase regulatory subunit 12-like [K03035]
PSMD12 (129515416): 26S proteasome non-ATPase regulatory subunit 12 [K03035]
PSMD11 (129515240): 26S proteasome non-ATPase regulatory subunit 11 [K03036]
PSMD6 (129522308): 26S proteasome non-ATPase regulatory subunit 6 [K03037]
PSMD7 (129497533): 26S proteasome non-ATPase regulatory subunit 7 [K03038]
PSMD13 (129494302): 26S proteasome non-ATPase regulatory subunit 13 [K03039]
PSMC2 (129494062): 26S proteasome regulatory subunit 7 [K03061]
PSMC1 (129496104): 26S proteasome regulatory subunit 4 isoform X1 [K03062]
PSMC4 (129501026): 26S proteasome regulatory subunit 6B [K03063]
PSMC6 (129496164): 26S proteasome regulatory subunit 10B [K03064]
PSMC3 (129503039): 26S proteasome regulatory subunit 6A isoform X1 [K03065]
PSMC5 (129511360): 26S proteasome regulatory subunit 8 isoform X1 [K03066]
LRP5 (129500698): low-density lipoprotein receptor-related protein 5 [K03068]
LRP6 (129517122): low-density lipoprotein receptor-related protein 6 [K03068]
129523328: frequently rearranged in advanced T-cell lymphomas 1 [K03069]
GSK3B (129503652): glycogen synthase kinase-3 beta isoform X1 [K03083; EC 2.7.11.26]
129523327: frequently rearranged in advanced T-cell lymphomas 2 [K03096]
CSNK2A1 (129494272): casein kinase II subunit alpha [K03097; EC 2.7.11.1]
129509341: casein kinase II subunit alpha-like [K03097; EC 2.7.11.1]
CSNK2A2 (129513503): casein kinase II subunit alpha' isoform X1 [K03097; EC 2.7.11.1]
CSNK2B (129512954): casein kinase II subunit beta [K03115]
TNF (129512779): tumor necrosis factor [K03156]
TNFRSF1A (129503428): tumor necrosis factor receptor superfamily member 1A isoform X1 [K03158]
TRAF2 (129515072): TNF receptor-associated factor 2 [K03173; EC 2.3.2.27]
WNT1 (129517408): proto-oncogene Wnt-1 [K03209]
EIF2S1 (129496206): eukaryotic translation initiation factor 2 subunit 1 [K03237]
CAPN2 (129509084): calpain-2 catalytic subunit [K03853; EC 3.4.22.53]
ND1 (8690253): NADH dehydrogenase subunit 1 [K03878; EC 7.1.1.2]
ND2 (8690241): NADH dehydrogenase subunit 2 [K03879; EC 7.1.1.2]
ND3 (8690247): NADH dehydrogenase subunit 3 [K03880; EC 7.1.1.2]
ND4 (8690249): NADH dehydrogenase subunit 4 [K03881; EC 7.1.1.2]
ND4L (8690248): NADH dehydrogenase subunit 4L [K03882; EC 7.1.1.2]
ND5 (8690250): NADH dehydrogenase subunit 5 [K03883; EC 7.1.1.2]
ND6 (8690251): NADH dehydrogenase subunit 6 [K03884; EC 7.1.1.2]
NDUFS1 (129522770): NADH-ubiquinone oxidoreductase 75 kDa subunit, mitochondrial [K03934; EC 7.1.1.2]
NDUFS2 (129515347): NADH dehydrogenase [ubiquinone] iron-sulfur protein 2, mitochondrial [K03935; EC 7.1.1.2]
NDUFS3 (129502501): NADH dehydrogenase [ubiquinone] iron-sulfur protein 3, mitochondrial [K03936; EC 7.1.1.2]
NDUFS4 (129509375): NADH dehydrogenase [ubiquinone] iron-sulfur protein 4, mitochondrial [K03937]
129519941: NADH dehydrogenase [ubiquinone] iron-sulfur protein 4, mitochondrial-like [K03937]
NDUFS5 (129520872): NADH dehydrogenase [ubiquinone] iron-sulfur protein 5 [K03938]
NDUFS6 (129498876): NADH dehydrogenase [ubiquinone] iron-sulfur protein 6, mitochondrial [K03939]
NDUFS7 (129521661): NADH dehydrogenase [ubiquinone] iron-sulfur protein 7, mitochondrial [K03940; EC 7.1.1.2]
NDUFS8 (129501962): NADH dehydrogenase [ubiquinone] iron-sulfur protein 8, mitochondrial isoform X1 [K03941; EC 7.1.1.2]
NDUFV1 (129503083): NADH dehydrogenase [ubiquinone] flavoprotein 1, mitochondrial [K03942; EC 7.1.1.2]
NDUFV2 (129508699): NADH dehydrogenase [ubiquinone] flavoprotein 2, mitochondrial [K03943; EC 7.1.1.2]
129496000: LOW QUALITY PROTEIN: uncharacterized protein LOC129496000 [K03944]
NDUFV3 (129502163): NADH dehydrogenase [ubiquinone] flavoprotein 3, mitochondrial isoform X1 [K03944]
129509004: LOW QUALITY PROTEIN: NADH dehydrogenase [ubiquinone] 1 alpha subcomplex subunit 1-like [K03945]
NDUFA1 (129518265): NADH dehydrogenase [ubiquinone] 1 alpha subcomplex subunit 1 [K03945]
129510084: NADH dehydrogenase [ubiquinone] 1 alpha subcomplex subunit 2-like [K03946]
NDUFA2 (129514260): NADH dehydrogenase [ubiquinone] 1 alpha subcomplex subunit 2 [K03946]
NDUFA3 (129500932): NADH dehydrogenase [ubiquinone] 1 alpha subcomplex subunit 3 [K03947]
129516053: NADH dehydrogenase [ubiquinone] 1 alpha subcomplex subunit 3-like [K03947]
129521197: NADH dehydrogenase [ubiquinone] 1 alpha subcomplex subunit 3-like [K03947]
129494510: cytochrome c oxidase subunit NDUFA4-like [K03948]
129494624: cytochrome c oxidase subunit NDUFA4-like [K03948]
COXFA4 (129503020): cytochrome c oxidase subunit NDUFA4 [K03948]
129506342: cytochrome c oxidase subunit NDUFA4-like [K03948]
129511392: cytochrome c oxidase subunit NDUFA4-like [K03948]
COXFA4L2 (129511553): NADH dehydrogenase [ubiquinone] 1 alpha subcomplex subunit 4-like 2 [K03948]
129513361: cytochrome c oxidase subunit NDUFA4-like [K03948]
129521225: LOW QUALITY PROTEIN: cytochrome c oxidase subunit NDUFA4-like [K03948]
NDUFA5 (129498109): NADH dehydrogenase [ubiquinone] 1 alpha subcomplex subunit 5 isoform X1 [K03949]
129499056: NADH dehydrogenase [ubiquinone] 1 alpha subcomplex subunit 5-like [K03949]
129508091: NADH dehydrogenase [ubiquinone] 1 alpha subcomplex subunit 5 [K03949]
129509859: NADH dehydrogenase [ubiquinone] 1 alpha subcomplex subunit 5-like [K03949]
129513410: NADH dehydrogenase [ubiquinone] 1 alpha subcomplex subunit 5-like [K03949]
NDUFA6 (129511720): NADH dehydrogenase [ubiquinone] 1 alpha subcomplex subunit 6 [K03950]
NDUFA7 (129522012): NADH dehydrogenase [ubiquinone] 1 alpha subcomplex subunit 7 [K03951]
NDUFA8 (129516722): NADH dehydrogenase [ubiquinone] 1 alpha subcomplex subunit 8 [K03952]
NDUFA9 (129503435): NADH dehydrogenase [ubiquinone] 1 alpha subcomplex subunit 9, mitochondrial isoform X1 [K03953]
129521758: NADH dehydrogenase [ubiquinone] 1 alpha subcomplex subunit 9, mitochondrial-like [K03953]
NDUFA10 (129493906): NADH dehydrogenase [ubiquinone] 1 alpha subcomplex subunit 10, mitochondrial [K03954]
NDUFAB1 (129519296): acyl carrier protein, mitochondrial [K03955]
129504115: NADH dehydrogenase [ubiquinone] 1 alpha subcomplex subunit 11-like [K03956]
NDUFA11 (129521377): LOW QUALITY PROTEIN: NADH dehydrogenase [ubiquinone] 1 alpha subcomplex subunit 11 [K03956]
NDUFB2 (129516190): NADH dehydrogenase [ubiquinone] 1 beta subcomplex subunit 2, mitochondrial [K03958]
129518682: NADH dehydrogenase [ubiquinone] 1 beta subcomplex subunit 2, mitochondrial-like [K03958]
NDUFB3 (129522803): NADH dehydrogenase [ubiquinone] 1 beta subcomplex subunit 3 [K03959]
NDUFB4 (129503594): NADH dehydrogenase [ubiquinone] 1 beta subcomplex subunit 4 [K03960]
NDUFB5 (129498921): NADH dehydrogenase [ubiquinone] 1 beta subcomplex subunit 5, mitochondrial [K03961]
NDUFB6 (129494756): NADH dehydrogenase [ubiquinone] 1 beta subcomplex subunit 6 [K03962]
NDUFB7 (129522449): NADH dehydrogenase [ubiquinone] 1 beta subcomplex subunit 7 [K03963]
NDUFB8 (129493660): NADH dehydrogenase [ubiquinone] 1 beta subcomplex subunit 8, mitochondrial [K03964]
NDUFB9 (129502473): NADH dehydrogenase [ubiquinone] 1 beta subcomplex subunit 9 [K03965]
129507967: NADH dehydrogenase [ubiquinone] 1 beta subcomplex subunit 10-like [K03966]
NDUFB10 (129519719): NADH dehydrogenase [ubiquinone] 1 beta subcomplex subunit 10 [K03966]
129503595: NADH dehydrogenase [ubiquinone] 1 subunit C1, mitochondrial-like [K03967]
NDUFC1 (129504424): NADH dehydrogenase [ubiquinone] 1 subunit C1, mitochondrial [K03967]
NDUFC2 (129506735): NADH dehydrogenase [ubiquinone] 1 subunit C2 [K03968]
CHRM1 (129499185): muscarinic acetylcholine receptor M1 [K04129]
CHRM3 (129499244): muscarinic acetylcholine receptor M3 [K04131]
CHRM5 (129504266): muscarinic acetylcholine receptor M5 [K04133]
PPP3CB (129509604): serine/threonine-protein phosphatase 2B catalytic subunit beta isoform isoform X1 [K04348; EC 3.1.3.16]
PPP3CA (129521210): protein phosphatase 3 catalytic subunit alpha isoform X1 [K04348; EC 3.1.3.16]
PPP3CC (129523448): serine/threonine-protein phosphatase 2B catalytic subunit gamma isoform isoform X1 [K04348; EC 3.1.3.16]
BRAF (129515848): serine/threonine-protein kinase B-raf isoform X1 [K04365; EC 2.7.11.1]
RAF1 (129522592): RAF proto-oncogene serine/threonine-protein kinase isoform X1 [K04366; EC 2.7.11.1]
MAP2K1 (129506345): dual specificity mitogen-activated protein kinase kinase 1 [K04368; EC 2.7.12.2]
MAP2K2 (129522322): dual specificity mitogen-activated protein kinase kinase 2 [K04369; EC 2.7.12.2]
129502349: mitogen-activated protein kinase 1/3 [K04371; EC 2.7.11.24]
MAPK1 (129507918): mitogen-activated protein kinase 1 [K04371; EC 2.7.11.24]
MAPK3 (129519082): mitogen-activated protein kinase 3 [K04371; EC 2.7.11.24]
ATF4 (129511576): cyclic AMP-dependent transcription factor ATF-4 [K04374]
MAPT (129507366): microtubule-associated protein tau isoform X1 [K04380]
IL1A (129510729): interleukin-1 alpha [K04383]
AXIN2 (129507164): axin-2 isoform X1 [K04385]
FAS (129508172): tumor necrosis factor receptor superfamily member 6 [K04390]
CASP7 (129493702): caspase-7 isoform X1 [K04397; EC 3.4.22.60]
CASP8 (129523021): caspase-8 [K04398; EC 3.4.22.61]
CASP9 (129513406): caspase-9 [K04399; EC 3.4.22.62]
MAP3K5 (129509222): LOW QUALITY PROTEIN: mitogen-activated protein kinase kinase kinase 5 [K04426; EC 2.7.11.25]
MAP2K7 (129521885): dual specificity mitogen-activated protein kinase kinase 7 isoform X1 [K04431; EC 2.7.12.2]
MAPK9 (129494670): mitogen-activated protein kinase 9 isoform X1 [K04440; EC 2.7.11.24]
MAPK10 (129501796): mitogen-activated protein kinase 10 isoform X1 [K04440; EC 2.7.11.24]
MAPK8 (129522825): mitogen-activated protein kinase 8 isoform X1 [K04440; EC 2.7.11.24]
DDIT3 (129511473): DNA damage-inducible transcript 3 protein [K04452]
AKT1 (129495892): RAC-alpha serine/threonine-protein kinase [K04456; EC 2.7.11.1]
AKT2 (129499851): RAC-beta serine/threonine-protein kinase isoform X1 [K04456; EC 2.7.11.1]
AKT3 (129508823): RAC-gamma serine/threonine-protein kinase [K04456; EC 2.7.11.1]
129514778: RAC serine/threonine-protein kinase [K04456; EC 2.7.11.1]
129517633: RAC serine/threonine-protein kinase [K04456; EC 2.7.11.1]
CHUK (129493669): inhibitor of nuclear factor kappa-B kinase subunit alpha isoform X1 [K04467; EC 2.7.11.10]
PSEN1 (129496031): presenilin-1 isoform X1 [K04505; EC 3.4.23.-]
IL1B (129510730): interleukin-1 beta [K04519]
APP (129502077): amyloid-beta precursor protein isoform X1 [K04520]
BACE1 (129496978): beta-site APP-cleaving enzyme 1 (memapsin 2) [K04521; EC 3.4.23.46]
PSEN2 (129509080): presenilin-2 isoform X1 [K04522; EC 3.4.23.-]
APOE (129499650): apolipoprotein E [K04524]
INS (129503213): insulin [K04526]
INSR (129521674): insulin receptor isoform X1 [K04527; EC 2.7.10.1]
SNCA (129501829): alpha-synuclein [K04528]
APBB1 (129505115): amyloid beta precursor protein binding family B member 1 isoform X1 [K04529]
NAE1 (129497592): NEDD8-activating enzyme E1 regulatory subunit [K04532]
LRP1 (129511251): prolow-density lipoprotein receptor-related protein 1 [K04550]
GRM5 (129506787): metabotropic glutamate receptor 5 isoform X1 [K04604]
GNAQ (129500644): guanine nucleotide-binding protein G(q) subunit alpha [K04634]
BID (129503380): BH3-interacting domain death agonist [K04726]
RELA (129503049): transcription factor p65 isoform X1 [K04735]
129497876: caspase-12 [K04741; EC 3.4.22.-]
129510377: nicotinic acetylcholine receptor alpha-7 [K04809]
CACNA1C (129503382): LOW QUALITY PROTEIN: voltage-dependent L-type calcium channel subunit alpha-1C [K04850]
CACNA1D (129521343): voltage-dependent L-type calcium channel subunit alpha-1D [K04851]
CACNA1F (129517804): voltage-dependent L-type calcium channel subunit alpha-1F isoform X1 [K04853]
CACNA1S (129505985): voltage-dependent L-type calcium channel subunit alpha-1S [K04857]
ITPR1 (129521608): inositol 1,4,5-trisphosphate receptor type 1 isoform X1 [K04958]
ITPR2 (129505465): inositol 1,4,5-trisphosphate receptor type 2 [K04959]
ITPR3 (129512495): inositol 1,4,5-trisphosphate receptor type 3 isoform X1 [K04960]
RYR3 (129504130): ryanodine receptor 3 [K04963]
GRIN1 (129505656): glutamate receptor ionotropic, NMDA 1 isoform X1 [K05208]
GRIN2A (129520006): glutamate receptor ionotropic, NMDA 2A isoform X1 [K05209]
GRIN2B (129517144): glutamate receptor ionotropic, NMDA 2B [K05210]
GRIN2C (129511343): glutamate receptor ionotropic, NMDA 2C [K05211]
GRIN2D (129500619): LOW QUALITY PROTEIN: glutamate receptor ionotropic, NMDA 2D [K05212]
IL6 (129502880): interleukin-6 [K05405]
CSF1 (129519645): macrophage colony-stimulating factor 1 isoform X1 [K05453]
ATP2A2 (129508024): sarcoplasmic/endoplasmic reticulum calcium ATPase 2 [K05853; EC 7.2.2.10]
ATP2A3 (129513950): sarcoplasmic/endoplasmic reticulum calcium ATPase 3 isoform X1 [K05853; EC 7.2.2.10]
ATP2A1 (129520194): sarcoplasmic/endoplasmic reticulum calcium ATPase 1 isoform X1 [K05853; EC 7.2.2.10]
PLCB1 (129496894): 1-phosphatidylinositol 4,5-bisphosphate phosphodiesterase beta-1 isoform X1 [K05858; EC 3.1.4.11]
PLCB4 (129497646): 1-phosphatidylinositol 4,5-bisphosphate phosphodiesterase beta-4 isoform X1 [K05858; EC 3.1.4.11]
PLCB3 (129500550): 1-phosphatidylinositol 4,5-bisphosphate phosphodiesterase beta-3 [K05858; EC 3.1.4.11]
PLCB2 (129504276): 1-phosphatidylinositol 4,5-bisphosphate phosphodiesterase beta-2 isoform X1 [K05858; EC 3.1.4.11]
VDAC1 (129495115): voltage-dependent anion-selective channel protein 1 [K05862]
SLC25A4 (129503580): ADP/ATP translocase 1 [K05863]
SLC25A31 (129504390): ADP/ATP translocase 4 [K05863]
SLC25A5 (129517475): ADP/ATP translocase 2 [K05863]
SLC25A6 (129518875): ADP/ATP translocase 3 [K05863]
PPID (129516976): peptidyl-prolyl cis-trans isomerase D isoform X1 [K05864; EC 5.2.1.8]
ADAM17 (129510838): disintegrin and metalloproteinase domain-containing protein 17 isoform X1 [K06059; EC 3.4.24.86]
PSENEN (129499891): presenilin enhancer 2 [K06170]
NCSTN (129515107): nicastrin [K06171]
APH1A (129501375): gamma-secretase subunit APH-1 [K06172]
APH1B (129506312): gamma-secretase subunit APH-1 [K06172]
PPP3R2 (129495049): calcineurin subunit B type 2 [K06268]
PPP3R1 (129511439): calcineurin subunit B type 1 [K06268]
ADRM1 (129498625): proteasomal ubiquitin receptor ADRM1 [K06691]
PSMD9 (129508077): 26S proteasome non-ATPase regulatory subunit 9 [K06693]
ADAM10 (129506397): disintegrin and metalloproteinase domain-containing protein 10 [K06704; EC 3.4.24.81]
IRS2 (129516510): insulin receptor substrate 2 isoform X1 [K07187]
MTOR (129513263): serine/threonine-protein kinase mTOR [K07203; EC 2.7.11.1]
IKBKB (129515857): inhibitor of nuclear factor kappa-B kinase subunit beta isoform X1 [K07209; EC 2.7.11.10]
IKBKG (129517602): NF-kappa-B essential modulator isoform X1 [K07210]
TUBA8 (129503404): tubulin alpha-8 chain [K07374]
129505966: tubulin alpha-8 chain [K07374]
129506205: tubulin alpha-1A chain-like [K07374]
129507883: tubulin alpha-3 chain isoform X1 [K07374]
129508060: tubulin alpha-3 chain [K07374]
TUBAL3 (129514115): tubulin alpha chain-like 3 [K07374]
129517335: tubulin alpha-1B chain [K07374]
129517394: tubulin alpha-1A chain [K07374]
129517395: tubulin alpha-1C chain [K07374]
TUBA4A (129522834): tubulin alpha-4A chain [K07374]
129522967: tubulin alpha-1B chain-like [K07374]
TUBB1 (129495197): tubulin beta-1 chain [K07375]
TUBB3 (129497915): tubulin beta-3 chain [K07375]
TUBB2A (129507825): tubulin beta-2A chain [K07375]
129507900: tubulin beta-2B chain [K07375]
TUBB8B (129508836): LOW QUALITY PROTEIN: tubulin beta 8B [K07375]
TUBB6 (129509114): tubulin beta-6 chain [K07375]
TUBB (129512560): tubulin beta chain [K07375]
TUBB4B (129514811): tubulin beta-4B chain isoform X1 [K07375]
TUBB4A (129521506): tubulin beta-4A chain [K07375]
BACE2 (129502235): beta-site APP-cleaving enzyme 2 (memapsin 1) [K07747; EC 3.4.23.45]
KRAS (129505561): GTPase KRas isoform X1 [K07827]
NRAS (129501466): GTPase NRas [K07828]
NOX1 (129518564): NADPH oxidase 1 [K08008]
ULK2 (129497023): serine/threonine-protein kinase ULK2 isoform X1 [K08269; EC 2.7.11.1]
ATG13 (129501354): autophagy-related protein 13 isoform X1 [K08331]
PIK3R4 (129506936): phosphoinositide 3-kinase regulatory subunit 4 [K08333; EC 2.7.11.1]
BECN1 (129506607): beclin-1 isoform X1 [K08334]
BECN2 (129509009): beclin-2 [K08334]
HSD17B10 (129518320): 3-hydroxyacyl-CoA dehydrogenase type-2 [K08683; EC 1.1.1.35, 1.1.1.178]
129502969: cytochrome c [K08738]
129506647: cytochrome c [K08738]
129515281: cytochrome c [K08738]
129518214: cytochrome c [K08738]
ARAF (129518309): serine/threonine-protein kinase A-Raf [K08845; EC 2.7.11.1]
ERN1 (129506702): serine/threonine-protein kinase/endoribonuclease IRE1 isoform X1 [K08852; EC 2.7.11.1, 3.1.26.-]
EIF2AK3 (129511084): eukaryotic translation initiation factor 2-alpha kinase 3 [K08860; EC 2.7.11.1]
CSNK1A1 (129509530): casein kinase I isoform X1 [K08957; EC 2.7.11.1]
CSNK1E (129511452): casein kinase I isoform X1 [K08960; EC 2.7.11.1]
XBP1 (129508383): LOW QUALITY PROTEIN: X-box-binding protein 1 [K09027]
ATF6 (129515280): cyclic AMP-dependent transcription factor ATF-6 alpha isoform X1 [K09054]
PPIF (129509841): peptidyl-prolyl cis-trans isomerase F, mitochondrial [K09565; EC 5.2.1.8]
129495533: kinesin heavy chain isoform X1 [K10396; EC 5.6.1.3]
KIF5A (129511795): LOW QUALITY PROTEIN: kinesin heavy chain [K10396; EC 5.6.1.3]
129514572: kinesin heavy chain isoform X1 [K10396; EC 5.6.1.3]
KIF5B (129515585): kinesin-1 heavy chain [K10396; EC 5.6.1.3]
KLC1 (129496051): kinesin light chain 1 isoform X1 [K10407]
KLC3 (129500514): kinesin light chain 3 isoform X1 [K10407]
KLC2 (129501185): kinesin light chain 2 [K10407]
KLC4 (129512815): kinesin light chain 4 [K10407]
SEM1 (129498270): 26S proteasome complex subunit SEM1 [K10881]
129504638: 26S proteasome complex subunit SEM1-like [K10881]
NDUFB11 (129517809): NADH dehydrogenase [ubiquinone] 1 beta subcomplex subunit 11, mitochondrial [K11351]
NDUFA12 (129516999): NADH dehydrogenase [ubiquinone] 1 alpha subcomplex subunit 12 isoform X1 [K11352]
NDUFA13 (129521333): NADH dehydrogenase [ubiquinone] 1 alpha subcomplex subunit 13 [K11353]
CDK5R1 (129497386): cyclin-dependent kinase 5 activator 1 [K11716]
PTGS2 (129505764): prostaglandin G/H synthase 2 isoform X1 [K11987; EC 1.14.99.1]
NOS1 (129508386): nitric oxide synthase, brain [K13240; EC 1.14.13.39]
NOS2 (129515870): nitric oxide synthase, inducible [K13241; EC 1.14.13.39]
SLC39A1 (129508584): solute carrier family 39 (zinc transporter), member 1/2/3 [K14709]
SLC39A2 (129520504): solute carrier family 39 (zinc transporter), member 1/2/3 [K14709]
SLC39A3 (129521334): solute carrier family 39 (zinc transporter), member 1/2/3 [K14709]
SLC39A4 (129502414): solute carrier family 39 (zinc transporter), member 4 [K14710]
SLC39A5 (129511903): solute carrier family 39 (zinc transporter), member 5 [K14711]
SLC39A6 (129508842): solute carrier family 39 (zinc transporter), member 6 [K14712]
SLC39A7 (129512543): solute carrier family 39 (zinc transporter), member 7 [K14713]
SLC39A8 (129521209): solute carrier family 39 (zinc transporter), member 8 [K14714]
SLC39A9 (129496194): solute carrier family 39 (zinc transporter), member 9 [K14715]
SLC39A10 (129522947): solute carrier family 39 (zinc transporter), member 10 [K14716]
SLC39A11 (129513537): solute carrier family 39 (zinc transporter), member 11 [K14717]
SLC39A13 (129503040): solute carrier family 39 (zinc transporter), member 13 [K14719]
SLC39A14 (129493553): solute carrier family 39 (zinc transporter), member 14 [K14720]
VDAC2 (129509516): LOW QUALITY PROTEIN: voltage-dependent anion-selective channel protein 2 [K15040]
VDAC3 (129516170): voltage-dependent anion-selective channel protein 3 [K15041]
IRS1 (129523419): insulin receptor substrate 1 [K16172]
EIF2AK2 (129510944): interferon-induced, double-stranded RNA-activated protein kinase [K16195; EC 2.7.11.1]
IRS4 (129518021): insulin receptor substrate 4 [K17446]
RB1CC1 (129505276): RB1-inducible coiled-coil protein 1 isoform X1 [K17589]
ATG14 (129495994): beclin 1-associated autophagy-related key regulator [K17889]
ATG2B (129496179): autophagy-related protein 2 homolog B isoform X1 [K17906]
ATG2A (129501816): autophagy-related protein 2 homolog A [K17906]
WIPI1 (129514227): WD repeat domain phosphoinositide-interacting protein 1 isoform X1 [K17908]
129516094: LOW QUALITY PROTEIN: WD repeat domain phosphoinositide-interacting protein 2-like [K17908]
WIPI2 (129519616): WD repeat domain phosphoinositide-interacting protein 2 isoform X1 [K17908]
AMBRA1 (129500433): activating molecule in BECN1-regulated autophagy protein 1 isoform X1 [K17985]
AGER (129512915): advanced glycosylation end product-specific receptor [K19722]
ATG101 (129517423): autophagy-related protein 101 [K19730]
RTN4 (129511478): reticulon-4 isoform X1 [K20720]
RTN3 (129499462): reticulon-3 [K20723]
MCU (129509961): LOW QUALITY PROTEIN: calcium uniporter protein, mitochondrial [K20858]
NRBF2 (129499216): nuclear receptor-binding factor 2 isoform X1 [K21246]
ULK1 (129507807): serine/threonine-protein kinase ULK1 isoform X1 [K21357; EC 2.7.11.1]
SLC11A2 (129517289): natural resistance-associated macrophage protein 2 [K21398]
CYBB (129517451): cytochrome b-245 heavy chain [K21421; EC 1.-.-.-]
NOX4 (129506780): NADPH oxidase 4 isoform X1 [K21423; EC 1.6.3.-]
